Dimethylallyl diphosphate biosynthesis in Thalassiosira pseudonana

Class: Isoprenoid biosynthesis. Proteins placed by automatic annotation (unreviewed entries).

Other members. Genes: THAPSDRAFT_31266 (B8BSS3)
